Prostaglandin biosynthesis in Chlamydomonas eustigma

Class: Lipid metabolism. Proteins placed by automatic annotation (unreviewed entries).

Member: prostaglandin-E synthase (EC 5.3.99.3). Genes: CEUSTIGMA_g5769.t1 (A0A250X5G2)
  prostaglandin H2 = prostaglandin E2 [RHEA:12893]
  prostaglandin H2 = (12S)-hydroxy-(5Z,8E,10E)-heptadecatrienoate + malonaldehyde [RHEA:48644]
